# Phenylalanine metabolism - Isosphaera pallida
KEGG pathway ipa00360
Organism: Isosphaera pallida (Prokaryotes > Bacteria > Planctomycetota > Isosphaera)
Genes are placed on KEGG's reference pathway by orthology. The organism may not use every step.
Class: Metabolism > Amino acid metabolism

Reactions
  trans-Cinnamate => cis-3-(3-Carboxyethenyl)-3,5-cyclohexadiene-1,2-diol. trans-Cinnamate + Oxygen + NADH + H+ <=> cis-3-(3-Carboxyethenyl)-3,5-cyclohexadiene-1,2-diol + NAD+ (R06783, EC 1.14.12.19). Catalysed by 3-phenylpropionate/trans-cinnamate dioxygenase ferredoxin component: Isop_3231.
  (3S)-3-Hydroxyadipyl-CoA => 3-Oxoadipyl-CoA. (3S)-3-Hydroxyadipyl-CoA + NAD+ <=> 3-Oxoadipyl-CoA + NADH + H+ (R06941, EC 1.1.1.157). Catalysed by 3-hydroxybutyryl-CoA dehydrogenase: Isop_2469.
  Phenylpropanoate => cis-3-(Carboxy-ethyl)-3,5-cyclo-hexadiene-1,2-diol. Phenylpropanoate + Oxygen + NADH + H+ <=> cis-3-(Carboxy-ethyl)-3,5-cyclo-hexadiene-1,2-diol + NAD+ (R06782, EC 1.14.12.19). Catalysed by 3-phenylpropionate/trans-cinnamate dioxygenase ferredoxin component: Isop_3231.
  Phenylpyruvate <=> L-Phenylalanine. L-Phenylalanine + 2-Oxoglutarate <=> Phenylpyruvate + L-Glutamate (R00694, EC 2.6.1.1, 2.6.1.9). Catalysed by aspartate aminotransferase: Isop_0587; histidinol-phosphate aminotransferase: Isop_3604.
  Phenylacetaldehyde <=> Phenylacetic acid. Phenylacetaldehyde + NAD+ + H2O <=> Phenylacetic acid + NADH + H+ (R02536, EC 1.2.1.39). Catalysed by phenylacetaldehyde dehydrogenase: Isop_0423.
  D-Phenylalanine <=> Phenylpyruvate. D-Phenylalanine + 2-Oxoglutarate <=> Phenylpyruvate + D-Glutamate (R01582, EC 2.6.1.21). Catalysed by D-alanine transaminase: Isop_0458.
